One subsystem of AGORA2 Slackia piriformis YIT 12062, a genome-scale metabolic model of Slackia piriformis YIT 12062, version 2.01: 3 reactions and 3 genes.

- Cytidine + H2O + H+ => Ammonium + Uridine in the cytosol. Cytidine Deaminase (EC 3.5.4.5), encoded by g.27488.CDS.1207.
- Deoxycytidine + H2O + H+ => Deoxyuridine + Ammonium in the cytosol. Deoxycytidine Deaminase (EC 3.5.4.5), encoded by g.27488.CDS.1207.
- dUTP + H2O => dUMP + H+ + Diphosphate in the cytosol. DUTP Diphosphatase (EC 3.6.1.-, 3.6.1.23, 3.6.1.9), encoded by g.27488.CDS.733 or g.27488.CDS.598.

Subsystem: Pyrimidine catabolism